Lipopolysaccharide biosynthesis in Salipiger aestuarii

Class: Bacterial outer membrane biogenesis. Proteins placed by automatic annotation (unreviewed entries).

Member: 3-deoxy-8-phosphooctulonate synthase (EC 2.5.1.55). Genes: kdsA (ATI53_10077, A0A327YG09)
  D-arabinose 5-phosphate + phosphoenolpyruvate + H2O = 3-deoxy-alpha-D-manno-2-octulosonate-8-phosphate + phosphate [RHEA:14053]
